Carbon fixation in photosynthetic organisms - Cytobacillus pseudoceanisediminis
KEGG pathway cpss00710
Organism: Cytobacillus pseudoceanisediminis (Prokaryotes > Bacteria > Bacilli > Cytobacillus)
Derived from the reference map by orthology, which does not show that the pathway is active here.
Only part of this genome's gene assignments is listed here.
Class: Metabolism > Energy metabolism

Reductive pentose phosphate cycle (Calvin cycle) (module M00165, partly present):
Step 1: CO2 + D-Ribulose 1,5-bisphosphate => 3-Phospho-D-glycerate. Reaction R00024.
Step 2: 3-Phospho-D-glycerate => 3-Phospho-D-glyceroyl phosphate. Reaction R01512.
Step 3: 3-Phospho-D-glyceroyl phosphate => D-Glyceraldehyde 3-phosphate. D-Glyceraldehyde 3-phosphate + Orthophosphate + NAD+ <=> 3-Phospho-D-glyceroyl phosphate + NADH + H+ (R01061, EC 1.2.1.12, 1.2.1.59). Catalysed by glyceraldehyde 3-phosphate dehydrogenase (phosphorylating): gap (M5V91_25125); glyceraldehyde-3-phosphate dehydrogenase (NAD(P)+) (phosphorylating): M5V91_27235. Alternatively: D-Glyceraldehyde 3-phosphate + Orthophosphate + NADP+ <=> 3-Phospho-D-glyceroyl phosphate + NADPH + H+ (R01063, EC 1.2.1.59). Catalysed by glyceraldehyde-3-phosphate dehydrogenase (NAD(P)+) (phosphorylating): M5V91_27235.
Step 4: D-Glyceraldehyde 3-phosphate <=> Glycerone phosphate (R01015, EC 5.3.1.1). Catalysed by triosephosphate isomerase (TIM): tpiA (M5V91_25135).
Step 5: D-Glyceraldehyde 3-phosphate + Glycerone phosphate => D-Fructose 1,6-bisphosphate. Reaction R01068.
Step 6: D-Fructose 1,6-bisphosphate => D-Fructose 6-phosphate. D-Fructose 1,6-bisphosphate + H2O <=> D-Fructose 6-phosphate + Orthophosphate (R00762, EC 3.1.3.11). Catalysed by fructose-1,6-bisphosphatase II: glpX (M5V91_23230).
Step 7: D-Fructose 6-phosphate + D-Glyceraldehyde 3-phosphate <=> D-Erythrose 4-phosphate + D-Xylulose 5-phosphate (R01067, EC 2.2.1.1). Catalysed by transketolase: tkt (M5V91_10960), M5V91_24060, M5V91_24065.
Step 8: D-Erythrose 4-phosphate + Glycerone phosphate => Sedoheptulose 1,7-bisphosphate. Reaction R01829.
Step 9: From the product of step 7: D-Erythrose 4-phosphate + D-Fructose 6-phosphate => Sedoheptulose 7-phosphate + D-Glyceraldehyde 3-phosphate. Sedoheptulose 7-phosphate + D-Glyceraldehyde 3-phosphate <=> D-Erythrose 4-phosphate + D-Fructose 6-phosphate (R08575, EC 2.2.1.2). Catalysed by transaldolase: fsa (M5V91_23220).
Step 10: From the product of step 8: Sedoheptulose 1,7-bisphosphate => Sedoheptulose 7-phosphate. Reaction R01845.
Step 11: Sedoheptulose 7-phosphate + D-Glyceraldehyde 3-phosphate <=> D-Ribose 5-phosphate + D-Xylulose 5-phosphate (R01641, EC 2.2.1.1). Catalysed by transketolase: tkt, M5V91_24060, M5V91_24065.
Step 12: D-Ribose 5-phosphate <=> D-Ribulose 5-phosphate (R01056, EC 5.3.1.6). Catalysed by ribose 5-phosphate isomerase B: rpiB (M5V91_23310).
Step 13: From the product of step 11: D-Xylulose 5-phosphate => D-Ribulose 5-phosphate. D-Ribulose 5-phosphate <=> D-Xylulose 5-phosphate (R01529, EC 5.1.3.1). Catalysed by ribulose-phosphate 3-epimerase: rpe (M5V91_12105).
Step 14: D-Ribulose 5-phosphate => D-Ribulose 1,5-bisphosphate. Reaction R01523.

Further reactions:
  Oxaloacetate => (S)-Malate. (S)-Malate + NAD+ <=> Oxaloacetate + NADH + H+ (R00342, EC 1.1.1.37). Catalysed by malate dehydrogenase: mdh (M5V91_07530), mdh (M5V91_27185).
  Oxaloacetate => Phosphoenolpyruvate. ATP + Oxaloacetate <=> ADP + Phosphoenolpyruvate + CO2 (R00341, EC 4.1.1.49). Catalysed by phosphoenolpyruvate carboxykinase (ATP): pckA (M5V91_26585).
